# Diabetic cardiomyopathy - Carlito syrichta (Philippine tarsier)
KEGG pathway csyr05415
Organism: Carlito syrichta (Philippine tarsier) (Eukaryotes > Animals > Mammals > Primates)
Derived from the reference map by orthology, which does not show that the pathway is active here.
Class: Human Diseases > Cardiovascular disease

Diabetic cardiomyopathy has been defined as left ventricular dysfunction that occurs among patients with diabetes mellitus independent of a recognized cause such as coronary artery disease or hypertension. The pathogenesis of diabetic cardiomyopathy broadly involves hyperglycemia, increased circulating fatty acids, and insulin resistance contributing to reactive oxygen species (ROS) generation, mitochondrial dysfunction, impaired calcium metabolism, Renin-Angiotensin System (RAS) activation, and altered substrate metabolism. These effects result in cardiac fibrosis, hypertrophy, cardiomyocyte death, contractile dysfunction, endothelial cell damage and eventually heart failure. In the process of cardiac fibrosis, cardiac fibroblasts are the final effector cell.

Interactions and regulation (reference wiring, genes placed by orthology):
* UDP-N-acetyl-alpha-D-glucosamine activates CAMK2B group (CAMK2B, CAMK2A, CAMK2G, CAMK2D), TNNI3 and PLN.
* UDP-N-acetyl-alpha-D-glucosamine inhibits 103260226 [SP1].
* CAMK2B group activates RYR2.
* 103260226 [SP1] indirectly activates ATP2A1/ATP2A3/ATP2A2.
* PRKCB indirectly activates NFKB1/RELA.
* NFKB1/RELA induces expression of MMP2/MMP9, COL1A1/COL1A2/COL3A1 and TGFB1/TGFB2/TGFB3.
* NFKB1/RELA indirectly activates AGT, REN and CMA1.
* [Protein]-N(epsilon)-(carboxymethyl)lysine/[Protein]-N(epsilon)-(carboxyethyl)lysine/[Protein]-pyrraline indirectly activates NFKB1/RELA.
* [Protein]-N(epsilon)-(carboxymethyl)lysine/[Protein]-N(epsilon)-(carboxyethyl)lysine/[Protein]-pyrraline activates AGER.
* AGER indirectly activates MAPK11 group (MAPK11, MAPK12, MAPK14, MAPK13), the complex of CYBB + 103277354 [CYBA] + NCF1 + NCF2 + RAC1/RAC2/103264336 [RAC1] + NCF4, NFKB1/RELA and MAPK9/MAPK10/MAPK8.
* REN activates Angiotensin I.
* Hydrogen peroxide/Superoxide indirectly activates NFKB1/RELA.
* CMA1 activates Angiotensin II.
* AGTR1 indirectly activates the complex of CYBB + 103277354 [CYBA] + NCF1 + NCF2 + RAC1/RAC2/103264336 [RAC1] + NCF4.
* Fatty acid activates PPARA.
* PPARA induces expression of CPT1B, PDK4/PDK3/PDK2 and CD36.
* INSR activates IRS1 by phosphorylation.
* IRS1 has lost its interaction with PIK3CD group (PIK3CD, PIK3CA, PIK3CB, PIK3R1, PIK3R3).
* PIK3CD group has lost its interaction with Phosphatidylinositol-3,4,5-trisphosphate.
* Phosphatidylinositol-3,4,5-trisphosphate activates AKT1/AKT2/103254239 [AKT].
* AKT1/AKT2/103254239 [AKT] indirectly activates MTOR.
* AKT1/AKT2/103254239 [AKT] activates TBC1D4 by phosphorylation.
* AKT1/AKT2/103254239 [AKT] has lost its interaction with GSK3B.
* GSK3B inhibits GYS1/GYS2 by phosphorylation.
* GYS1/GYS2 activates Starch.
* PTEN inhibits Phosphatidylinositol-3,4,5-trisphosphate by dephosphorylation.
* N-Acylsphingosine activates PRKCA/PRKCD, PTPA, PPP1CA group (PPP1CA, PPP1CB, PPP1CC, 103252205 [PPP1C]) and PRKCZ.
* PRKCA/PRKCD inhibits IRS1 by phosphorylation.
* PDK4/PDK3/PDK2 inhibits PDHA1/PDHB/103256059 [PDHA].
* Hydrogen peroxide activates VDAC1 group (VDAC1, VDAC2, VDAC3, SLC25A4, SLC25A5, 103268812 [SLC25A4S], 103254788 [PPIF], 103258177 [PPIF]).
* Hydrogen peroxide/Superoxide indirectly activates PRKCA/PRKCB/PRKCG.
* PRKCA/PRKCB/PRKCG indirectly inhibits NOS3.
* NOS3 activates Nitric oxide.
* UDP-N-acetyl-alpha-D-glucosamine inhibits NOS3.
* PARP1 inhibits 103269899 [GAPDH].
* TGFB1/TGFB2/TGFB3 activates TGFBR1/TGFBR2.
* TGFBR1/TGFBR2 activates SMAD3/103255534 [SMAD2].
* SMAD3/103255534 [SMAD2] induces expression of TGFB1/TGFB2/TGFB3, COL1A1/COL1A2/COL3A1 and MMP2/MMP9.
* 103265660 [ACE] activates Angiotensin II.
* Angiotensin II activates AGTR1.
* AGTR1 indirectly activates PLCB1 group (PLCB1, PLCB4, PLCB2, PLCB3).
* D-Glucose indirectly activates PRKCB.
* PRKCB indirectly activates TGFB1/TGFB2/TGFB3, COL1A1/COL1A2/COL3A1 and MMP2/MMP9.
* Diacylglycerol activates PLCB1 group and PRKCB.
* D-Glucose indirectly inhibits G6PD.
* G6PD has lost its interaction with NADPH.
* GSR has lost its interaction with Glutathione.

Genes:
* G6PD (103255499): glucose-6-phosphate 1-dehydrogenase [K00036; EC 1.1.1.49, 1.1.1.363]
* 103269899: LOW QUALITY PROTEIN: glyceraldehyde-3-phosphate dehydrogenase-like [K00134; EC 1.2.1.12]
* 103256059: pyruvate dehydrogenase E1 component subunit alpha, testis-specific form, mitochondrial isoform X1 [K00161; EC 1.2.4.1]
* PDHA1 (103265992): pyruvate dehydrogenase E1 component subunit alpha, somatic form, mitochondrial isoform X1 [K00161; EC 1.2.4.1]
* PDHB (103260877): pyruvate dehydrogenase E1 component subunit beta, mitochondrial isoform X2 [K00162; EC 1.2.4.1]
* SDHA (103275417): succinate dehydrogenase [ubiquinone] flavoprotein subunit, mitochondrial [K00234; EC 1.3.5.1]
* SDHB (103257385): succinate dehydrogenase [ubiquinone] iron-sulfur subunit, mitochondrial isoform X1 [K00235; EC 1.3.5.1]
* 103251186: succinate dehydrogenase (ubiquinone) cytochrome b560 subunit [K00236]
* SDHC (103260260): succinate dehydrogenase cytochrome b560 subunit, mitochondrial isoform X1 [K00236]
* SDHD (103268018): succinate dehydrogenase [ubiquinone] cytochrome b small subunit, mitochondrial isoform X1 [K00237]
* GSR (103262670): glutathione reductase, mitochondrial [K00383; EC 1.8.1.7]
* 103254098: LOW QUALITY PROTEIN: cytochrome b-c1 complex subunit Rieske, mitochondrial [K00411; EC 7.1.1.8]
* 103265462: cytochrome b-c1 complex subunit Rieske, mitochondrial isoform X1 [K00411; EC 7.1.1.8]
* CYTB (7944473): cytochrome b [K00412]
* 103272505: ubiquinol-cytochrome c reductase cytochrome c1 subunit [K00413]
* 103270632: ubiquinol-cytochrome c reductase core subunit 1 [K00414]
* 103260331: ubiquinol-cytochrome c reductase core subunit 2 [K00415]
* 103249224: ubiquinol-cytochrome c reductase subunit 6 [K00416]
* 103258555: ubiquinol-cytochrome c reductase subunit 7 [K00417]
* 103267371: ubiquinol-cytochrome c reductase subunit 7 [K00417]
* 103259262: ubiquinol-cytochrome c reductase subunit 8 [K00418]
* 103271686: ubiquinol-cytochrome c reductase subunit 9 [K00419]
* 103251009: ubiquinol-cytochrome c reductase subunit 10 [K00420]
* GYS1 (103256235): glycogen [starch] synthase, muscle [K00693; EC 2.4.1.11]
* GYS2 (103268275): glycogen [starch] synthase, liver isoform X1 [K00693; EC 2.4.1.11]
* 103251484: glutamine--fructose-6-phosphate aminotransferase [isomerizing] 2 [K00820; EC 2.6.1.16]
* GFPT1 (103262184): glutamine--fructose-6-phosphate aminotransferase [isomerizing] 1 isoform X1 [K00820; EC 2.6.1.16]
* PDK4 (103260955): pyruvate dehydrogenase kinase, isozyme 4 [K00898; EC 2.7.11.2]
* PDK3 (103268265): pyruvate dehydrogenase kinase, isozyme 3 isoform X1 [K00898; EC 2.7.11.2]
* PDK2 (103272623): pyruvate dehydrogenase kinase, isozyme 2 [K00898; EC 2.7.11.2]
* PIK3CD (103251553): phosphatidylinositol 4,5-bisphosphate 3-kinase catalytic subunit delta isoform isoform X1 [K00922; EC 2.7.1.153]
* PIK3CA (103266233): phosphatidylinositol 4,5-bisphosphate 3-kinase catalytic subunit alpha isoform [K00922; EC 2.7.1.153]
* PIK3CB (103276054): phosphatidylinositol 4,5-bisphosphate 3-kinase catalytic subunit beta isoform isoform X2 [K00922; EC 2.7.1.153]
* PTEN (103274296): phosphatidylinositol 3,4,5-trisphosphate 3-phosphatase and dual-specificity protein phosphatase PTEN isoform X1 [K01110; EC 3.1.3.16, 3.1.3.48, 3.1.3.67]
* 103265660: angiotensin-converting enzyme [K01283; EC 3.4.15.1]
* CMA1 (103273140): chymase isoform X1 [K01329; EC 3.4.21.39]
* REN (103274411): renin [K01380; EC 3.4.23.15]
* MMP2 (103272469): 72 kDa type IV collagenase [K01398; EC 3.4.24.24]
* MMP9 (103260266): matrix metalloproteinase-9 [K01403; EC 3.4.24.35]
* ATP8 (7944465): ATP synthase F0 subunit 8 [K02125]
* ATP6 (7944466): ATP synthase F0 subunit 6 [K02126]
* ATP5PB (103271456): ATP synthase F(0) complex subunit B1, mitochondrial [K02127]
* ATP5MC2 (103251673): ATP synthase F(0) complex subunit C2, mitochondrial [K02128]
* ATP5MC3 (103253408): ATP synthase F(0) complex subunit C3, mitochondrial isoform X1 [K02128]
* ATP5MC1 (103264736): ATP synthase F(0) complex subunit C1, mitochondrial [K02128]
* ATP5PF (103267552): ATP synthase-coupling factor 6, mitochondrial isoform X1 [K02131]
* ATP5F1A (103267388): ATP synthase subunit alpha, mitochondrial isoform X1 [K02132]
* 103251114: ATP synthase subunit beta, mitochondrial-like isoform X1 [K02133; EC 7.1.2.2]
* ATP5F1B (103275145): ATP synthase subunit beta, mitochondrial [K02133; EC 7.1.2.2]
* ATP5F1E (103270009): ATP synthase subunit epsilon, mitochondrial [K02135]
* 110594496: F-type H+-transporting ATPase subunit epsilon [K02135]
* 110594963: F-type H+-transporting ATPase subunit epsilon [K02135]
* 110596205: F-type H+-transporting ATPase subunit epsilon [K02135]
* 110596280: F-type H+-transporting ATPase subunit epsilon [K02135]
* ATP5F1C (103276345): ATP synthase subunit gamma, mitochondrial isoform X1 [K02136]
* ATP5PO (103275990): ATP synthase subunit O, mitochondrial [K02137]
* 103276196: F-type H+-transporting ATPase subunit O [K02137]
* ATP5PD (103275931): ATP synthase subunit d, mitochondrial isoform X1 [K02138]
* COX1 (7944468): cytochrome c oxidase subunit I [K02256; EC 7.1.1.9]
* COX2 (7944469): cytochrome c oxidase subunit II [K02261]
* COX3 (7944464): cytochrome c oxidase subunit III [K02262]
* 103252018: cytochrome c oxidase subunit 4 [K02263]
* 103266174: cytochrome c oxidase subunit 4 [K02263]
* 103266568: cytochrome c oxidase subunit 5a [K02264]
* 103270898: cytochrome c oxidase subunit 5a [K02264]
* 103251688: cytochrome c oxidase subunit 5b [K02265]
* 103251157: cytochrome c oxidase subunit 6a [K02266]
* 103263084: cytochrome c oxidase subunit 6b [K02267]
* COX6B (103273566): cytochrome c oxidase subunit 6B1-like [K02267]
* 110594497: cytochrome c oxidase subunit 6b [K02267]
* 110595358: cytochrome c oxidase subunit 6b [K02267]
* 110596473: cytochrome c oxidase subunit 6b [K02267]
* 110596696: cytochrome c oxidase subunit 6b [K02267]
* 103268110: cytochrome c oxidase subunit 6c [K02268]
* 110595091: cytochrome c oxidase subunit 6c [K02268]
* 110596061: cytochrome c oxidase subunit 6c [K02268]
* 110596332: cytochrome c oxidase subunit 6c [K02268]
* 110596375: cytochrome c oxidase subunit 6c [K02268]
* 110596503: cytochrome c oxidase subunit 6c [K02268]
* 110596727: cytochrome c oxidase subunit 6c [K02268]
* COX7A2L (103273442): cytochrome c oxidase subunit 7a [K02270]
* COX7AH (103276236): cytochrome c oxidase subunit 7A1, mitochondrial [K02270]
* 103276500: cytochrome c oxidase subunit 7a [K02270]
* 103267420: cytochrome c oxidase subunit 7b [K02271]
* 103274382: cytochrome c oxidase subunit 7b [K02271]
* 110594887: cytochrome c oxidase subunit 8 [K02273]
* NFKB1 (103274648): nuclear factor NF-kappa-B p105 subunit isoform X1 [K02580]
* PIK3R1 (103262537): phosphatidylinositol 3-kinase regulatory subunit alpha isoform X2 [K02649]
* PIK3R3 (103272136): phosphatidylinositol 3-kinase regulatory subunit gamma isoform X2 [K02649]
* PRKCA (103269994): protein kinase C alpha type [K02677; EC 2.7.11.13]
* GSK3B (103258382): glycogen synthase kinase-3 beta [K03083; EC 2.7.11.26]
* ND1 (7944474): NADH dehydrogenase subunit 1 [K03878; EC 7.1.1.2]
* ND2 (7944462): NADH dehydrogenase subunit 2 [K03879; EC 7.1.1.2]
* ND3 (7944463): NADH dehydrogenase subunit 3 [K03880; EC 7.1.1.2]
* ND4 (7944470): NADH dehydrogenase subunit 4 [K03881; EC 7.1.1.2]
* ND4L (7944467): NADH dehydrogenase subunit 4L [K03882; EC 7.1.1.2]
* ND5 (7944472): NADH dehydrogenase subunit 5 [K03883; EC 7.1.1.2]
* ND6 (7944471): NADH dehydrogenase subunit 6 [K03884; EC 7.1.1.2]
* NDUFS1 (103262943): NADH-ubiquinone oxidoreductase 75 kDa subunit, mitochondrial isoform X1 [K03934; EC 7.1.1.2]
* NDUFS2 (103260252): NADH dehydrogenase [ubiquinone] iron-sulfur protein 2, mitochondrial isoform X1 [K03935; EC 7.1.1.2]
* NDUFS3 (103253931): NADH dehydrogenase [ubiquinone] iron-sulfur protein 3, mitochondrial [K03936; EC 7.1.1.2]
* NDUFS4 (103258126): NADH dehydrogenase [ubiquinone] iron-sulfur protein 4, mitochondrial isoform X1 [K03937]
* NDUFS5 (103266780): NADH dehydrogenase [ubiquinone] iron-sulfur protein 5 [K03938]
* 103267568: NADH dehydrogenase (ubiquinone) Fe-S protein 5 [K03938]
* NDUFS6 (103252583): NADH dehydrogenase [ubiquinone] iron-sulfur protein 6, mitochondrial [K03939]
* NDUFS7 (103250207): NADH dehydrogenase [ubiquinone] iron-sulfur protein 7, mitochondrial [K03940; EC 7.1.1.2]
* 103271841: NADH dehydrogenase [ubiquinone] iron-sulfur protein 8, mitochondrial-like [K03941; EC 7.1.1.2]
* NDUFV1 (103251659): NADH dehydrogenase [ubiquinone] flavoprotein 1, mitochondrial isoform X1 [K03942; EC 7.1.1.2]
* NDUFV2 (103258337): NADH dehydrogenase [ubiquinone] flavoprotein 2, mitochondrial isoform X1 [K03943; EC 7.1.1.2]
* NDUFV3 (103272691): NADH dehydrogenase [ubiquinone] flavoprotein 3, mitochondrial isoform X1 [K03944]
* NDUFA1 (103276211): NADH dehydrogenase [ubiquinone] 1 alpha subcomplex subunit 1 [K03945]
* 110596544: NADH dehydrogenase (ubiquinone) 1 alpha subcomplex subunit 1 [K03945]
* 103265401: NADH dehydrogenase (ubiquinone) 1 alpha subcomplex subunit 2 [K03946]
* NDUFA2 (103277104): NADH dehydrogenase [ubiquinone] 1 alpha subcomplex subunit 2 isoform X3 [K03946]
* NDUFA3 (103276463): NADH dehydrogenase [ubiquinone] 1 alpha subcomplex subunit 3 isoform X1 [K03947]
* COXFA4 (103249583): cytochrome c oxidase subunit NDUFA4 isoform X1 [K03948]
* COXFA4L2 (103256865): NADH dehydrogenase [ubiquinone] 1 alpha subcomplex subunit 4-like 2 [K03948]
* 103250410: NADH dehydrogenase (ubiquinone) 1 alpha subcomplex subunit 5 [K03949]
* 103253105: NADH dehydrogenase (ubiquinone) 1 alpha subcomplex subunit 5 [K03949]
* NDUFA5 (103259404): NADH dehydrogenase [ubiquinone] 1 alpha subcomplex subunit 5 isoform X1 [K03949]
* 103262643: NADH dehydrogenase (ubiquinone) 1 alpha subcomplex subunit 5 [K03949]
* 103276353: NADH dehydrogenase (ubiquinone) 1 alpha subcomplex subunit 5 [K03949]
* NDUFA6 (103264348): NADH dehydrogenase [ubiquinone] 1 alpha subcomplex subunit 6 [K03950]
* NDUFA7 (103266338): NADH dehydrogenase [ubiquinone] 1 alpha subcomplex subunit 7 [K03951]
* NDUFA8 (103259129): NADH dehydrogenase [ubiquinone] 1 alpha subcomplex subunit 8 isoform X1 [K03952]
* 103275551: NADH dehydrogenase (ubiquinone) 1 alpha subcomplex subunit 9 [K03953]
* NDUFA10 (103271430): NADH dehydrogenase [ubiquinone] 1 alpha subcomplex subunit 10, mitochondrial [K03954]
* NDUFAB1 (103257860): acyl carrier protein, mitochondrial [K03955]
* NDUFA11 (103266003): NADH dehydrogenase [ubiquinone] 1 alpha subcomplex subunit 11 [K03956]
* NDUFB1 (110594486): NADH dehydrogenase [ubiquinone] 1 beta subcomplex subunit 1 [K03957]
* 103271180: NADH dehydrogenase (ubiquinone) 1 beta subcomplex subunit 2 [K03958]
* NDUFB3 (103273362): NADH dehydrogenase [ubiquinone] 1 beta subcomplex subunit 3 [K03959]
* NDUFB4 (103256427): NADH dehydrogenase [ubiquinone] 1 beta subcomplex subunit 4 [K03960]
* NDUFB5 (103262863): NADH dehydrogenase [ubiquinone] 1 beta subcomplex subunit 5, mitochondrial isoform X1 [K03961]
* NDUFB6 (103263506): NADH dehydrogenase [ubiquinone] 1 beta subcomplex subunit 6 isoform X1 [K03962]
* NDUFB7 (103261895): NADH dehydrogenase [ubiquinone] 1 beta subcomplex subunit 7 [K03963]
* NDUFB9 (103261731): NADH dehydrogenase [ubiquinone] 1 beta subcomplex subunit 9 isoform X1 [K03965]
* NDUFB10 (103250117): NADH dehydrogenase [ubiquinone] 1 beta subcomplex subunit 10 [K03966]
* NDUFC1 (103252346): NADH dehydrogenase [ubiquinone] 1 subunit C1, mitochondrial [K03967]
* NDUFC2 (103271254): NADH dehydrogenase [ubiquinone] 1 subunit C2 isoform X1 [K03968]
* AGTR1 (103275580): type-1 angiotensin II receptor [K04166]
* TGFBR2 (103261716): TGF-beta receptor type-2 [K04388; EC 2.7.11.30]
* 103264336: ras-related C3 botulinum toxin substrate 1 [K04392]
* RAC1 (103273938): ras-related C3 botulinum toxin substrate 1 [K04392]
* MAPK9 (103252280): mitogen-activated protein kinase 9 isoform X1 [K04440; EC 2.7.11.24]
* MAPK10 (103255312): mitogen-activated protein kinase 10 isoform X1 [K04440; EC 2.7.11.24]
* MAPK8 (103272968): mitogen-activated protein kinase 8 isoform X5 [K04440; EC 2.7.11.24]
* MAPK11 (103249454): mitogen-activated protein kinase 11 [K04441; EC 2.7.11.24]
* MAPK12 (103249455): mitogen-activated protein kinase 12 [K04441; EC 2.7.11.24]
* MAPK14 (103263391): mitogen-activated protein kinase 14 [K04441; EC 2.7.11.24]
* MAPK13 (103263392): mitogen-activated protein kinase 13 [K04441; EC 2.7.11.24]
* 103254239: RAC-gamma serine/threonine-protein kinase [K04456; EC 2.7.11.1]
* AKT1 (103257728): LOW QUALITY PROTEIN: RAC-alpha serine/threonine-protein kinase [K04456; EC 2.7.11.1]
* AKT2 (103263958): RAC-beta serine/threonine-protein kinase [K04456; EC 2.7.11.1]
* 103255534: mothers against decapentaplegic homolog 2 [K04500]
* CAMK2B (103259587): calcium/calmodulin-dependent protein kinase type II subunit beta [K04515; EC 2.7.11.17]
* CAMK2A (103263365): calcium/calmodulin-dependent protein kinase type II subunit alpha isoform X2 [K04515; EC 2.7.11.17]
* CAMK2G (103271500): calcium/calmodulin-dependent protein kinase type II subunit gamma [K04515; EC 2.7.11.17]
* CAMK2D (103274919): calcium/calmodulin-dependent protein kinase type II subunit delta isoform X1 [K04515; EC 2.7.11.17]
* INSR (103273081): insulin receptor isoform X1 [K04527; EC 2.7.10.1]
* TGFBR1 (103253382): TGF-beta receptor type-1 [K04674; EC 2.7.11.30]
* 103260226: transcription factor Sp1 [K04684]
* RELA (103252103): transcription factor p65 [K04735]
* RYR2 (103261654): ryanodine receptor 2 [K04962]
* PLN (103268145): cardiac phospholamban [K05852]
* ATP2A1 (103252089): sarcoplasmic/endoplasmic reticulum calcium ATPase 1 isoform X1 [K05853; EC 7.2.2.10]
* ATP2A3 (103263064): sarcoplasmic/endoplasmic reticulum calcium ATPase 3 isoform X1 [K05853; EC 7.2.2.10]
* ATP2A2 (103273725): sarcoplasmic/endoplasmic reticulum calcium ATPase 2 [K05853; EC 7.2.2.10]
* PLCB1 (103257479): 1-phosphatidylinositol 4,5-bisphosphate phosphodiesterase beta-1 isoform X1 [K05858; EC 3.1.4.11]
* PLCB4 (103261218): 1-phosphatidylinositol 4,5-bisphosphate phosphodiesterase beta-4 isoform X1 [K05858; EC 3.1.4.11]
* PLCB2 (103272341): 1-phosphatidylinositol 4,5-bisphosphate phosphodiesterase beta-2 [K05858; EC 3.1.4.11]
* PLCB3 (103275147): 1-phosphatidylinositol 4,5-bisphosphate phosphodiesterase beta-3 [K05858; EC 3.1.4.11]
* VDAC1 (103268316): voltage-dependent anion-selective channel protein 1 isoform X2 [K05862]
* SLC25A4 (103252175): ADP/ATP translocase 1 [K05863]
* 103268812: solute carrier family 25 (mitochondrial adenine nucleotide translocator), member 4/5/6/31 [K05863]
* SLC25A5 (103276203): LOW QUALITY PROTEIN: ADP/ATP translocase 2 [K05863]
* PRKCD (103268097): protein kinase C delta type isoform X1 [K06068; EC 2.7.11.13]
* COL1A1 (103267665): collagen alpha-1(I) chain [K06236]
* COL1A2 (103271377): collagen alpha-2(I) chain isoform X1 [K06236]
* CD36 (103264695): platelet glycoprotein 4 [K06259]
* PPP1CA (103250671): serine/threonine-protein phosphatase PP1-alpha catalytic subunit [K06269; EC 3.1.3.16]
* PPP1CB (103251817): serine/threonine-protein phosphatase PP1-beta catalytic subunit [K06269; EC 3.1.3.16]
* 103252205: serine/threonine-protein phosphatase PP1-beta [K06269; EC 3.1.3.16]
* PPP1CC (103262486): serine/threonine-protein phosphatase PP1-gamma catalytic subunit isoform X1 [K06269; EC 3.1.3.16]
* SLC2A4 (103263229): solute carrier family 2, facilitated glucose transporter member 4 isoform X1 [K07191]
* MTOR (103272291): serine/threonine-protein kinase mTOR [K07203; EC 2.7.11.1]
* PPARA (103250218): peroxisome proliferator-activated receptor alpha [K07294]
* SLC2A1 (103275197): solute carrier family 2, facilitated glucose transporter member 1 [K07299]
* RAC2 (103258883): ras-related C3 botulinum toxin substrate 2 isoform X1 [K07860]
* 103277354: cytochrome b-245 light chain [K08009]
* NCF2 (103276970): neutrophil cytosol factor 2 [K08010]
* NCF1 (103270043): LOW QUALITY PROTEIN: neutrophil cytosol factor 1 [K08011]
* NCF4 (103258621): neutrophil cytosolic factor 4 [K08012]
* CPT2 (103255442): carnitine O-palmitoyltransferase 2, mitochondrial [K08766; EC 2.3.1.21]
* 103254788: peptidyl-prolyl cis-trans isomerase F, mitochondrial [K09565; EC 5.2.1.8]
* 103258177: LOW QUALITY PROTEIN: peptidyl-prolyl cis-trans isomerase F, mitochondrial-like [K09565; EC 5.2.1.8]
* AGT (103276903): angiotensinogen [K09821]
* NDUFB11 (103252786): NADH dehydrogenase [ubiquinone] 1 beta subcomplex subunit 11, mitochondrial [K11351]
* 103256260: NADH dehydrogenase (ubiquinone) 1 alpha subcomplex subunit 12 [K11352]
* NDUFA13 (103262897): NADH dehydrogenase [ubiquinone] 1 alpha subcomplex subunit 13 [K11353]
* TNNI3 (103267496): troponin I, cardiac muscle [K12044]
* NOS3 (103275280): nitric oxide synthase, endothelial isoform X1 [K13242; EC 1.14.13.39]
* TGFB1 (103254633): transforming growth factor beta-1 [K13375]
* TGFB2 (103254860): transforming growth factor beta-2 isoform X1 [K13376]
* TGFB3 (103260508): transforming growth factor beta-3 [K13377]
* VDAC2 (103263904): voltage-dependent anion-selective channel protein 2 isoform X2 [K15040]
* VDAC3 (103257263): voltage-dependent anion-selective channel protein 3 isoform X1 [K15041]
* IRS1 (103259285): insulin receptor substrate 1 [K16172]
* PTPA (103272896): serine/threonine-protein phosphatase 2A activator [K17605]
* TBC1D4 (103266829): TBC1 domain family member 4 isoform X1 [K17902]
* PRKCZ (103251445): protein kinase C zeta type [K18952; EC 2.7.11.13]
* CPT1B (103274022): carnitine O-palmitoyltransferase 1, muscle isoform isoform X1 [K19523; EC 2.3.1.21]
* PRKCB (103251444): protein kinase C beta type isoform X1 [K19662; EC 2.7.11.13]
* PRKCG (103276479): protein kinase C gamma type [K19663; EC 2.7.11.13]
* COL3A1 (103264968): collagen type III alpha [K19720]
* AGER (103271313): receptor for advanced glycosylation end products [K19722]
* CYBB (103266963): cytochrome b-245 heavy chain isoform X1 [K21421; EC 1.-.-.-]
* MPC1L (103258187): mitochondrial pyruvate carrier 1 [K22138]
* MPC1 (103260170): mitochondrial pyruvate carrier 1 [K22138]
* MPC2 (103270053): mitochondrial pyruvate carrier 2 [K22139]
* SMAD3 (103267025): mothers against decapentaplegic homolog 3 isoform X1 [K23605]
* PARP1 (103262987): poly [ADP-ribose] polymerase 1 [K24070; EC 2.4.2.30]
